Organism: Pisum sativum
Source: MapMan bin assignment (PLAZA 5.0)

Small component SAE1 (1):
Psat7g036440

Large component SAE2 (2):
Psat4g193920, Psat7g202400

MapMan bin: Protein homeostasis > ubiquitin-proteasome system > ubiquitin-fold protein conjugation > SUMO conjugation (sumoylation) > SUMO activating E1 heterodimer
Identifier: 19.2.2.2.2
Parent bin: Protein homeostasis > ubiquitin-proteasome system > ubiquitin-fold protein conjugation > SUMO conjugation (sumoylation)
Child terms with annotated genes: Protein homeostasis > ubiquitin-proteasome system > ubiquitin-fold protein conjugation > SUMO conjugation (sumoylation) > SUMO activating E1 heterodimer > small component SAE1 (1); Protein homeostasis > ubiquitin-proteasome system > ubiquitin-fold protein conjugation > SUMO conjugation (sumoylation) > SUMO activating E1 heterodimer > large component SAE2 (2)
